Fructose and mannose metabolism in Leucobacter sp.
Subsystem of Leucobacter sp. isolate H4 (Dengtongchu/Genome-metabolic-model), a genome-scale metabolic model of Leucobacter sp.. It holds 3 reactions and 3 genes.
The model file names no subsystems; reactions are grouped by the subsystem or pathway that their identifiers have in BiGG, VMH, KEGG or MetaCyc, so a group may be only a fragment of its pathway.

- ATP + D-Galactose → ADP + D-Galactose 6-phosphate + H+ in the cytosol. A6PAG, no gene assigned.
- GTP + H+ + D-Mannose 1-phosphate → GDP-D-mannose + Diphosphate in the cytosol. Mannose 1 phosphate guanylyltransferase (EC 2.7.7.13), encoded by XPP26426_1.
- NAD+ + D-Sorbitol → D-Fructose + H+ + NADH in the cytosol. D sorbitol dehydrogenase  D fructose producing (EC 1.1.1.14, 1.1.1.15), encoded by XPP25650_1 or XPP27383_1.

Genes: XPP26426_1, XPP25650_1, XPP27383_1